Pathway: One carbon pool by folate - Aquihabitans daechungensis
KEGG pathway adae00670
Organism: Aquihabitans daechungensis (Prokaryotes > Bacteria > Actinomycetota > Aquihabitans)
Genes are placed on KEGG's reference pathway by orthology. The organism may not use every step.
Only part of this genome's gene assignments is listed here.
Class: Metabolism > Metabolism of cofactors and vitamins

Methionine degradation (module M00035, partly present)
Step 1: L-Methionine => S-Adenosyl-L-methionine. Orthophosphate + Diphosphate + S-Adenosyl-L-methionine <=> ATP + L-Methionine + H2O (R00177, EC 2.5.1.6). Catalysed by S-adenosylmethionine synthetase: metK (ACE2AJ_02295).
Step 2: S-Adenosyl-L-methionine => S-Adenosyl-L-homocysteine. Reaction R04858.
Step 3: S-Adenosyl-L-homocysteine => L-Homocysteine. S-Adenosyl-L-homocysteine + H2O <=> Adenosine + L-Homocysteine (R00192, EC 3.13.2.1). Catalysed by adenosylhomocysteinase: ahcY (ACE2AJ_17805).
Step 4: L-Serine + L-Homocysteine => L-Cystathionine. Reaction R01290.

Further reactions
Tetrahydrofolate <=> 5,10-Methylenetetrahydrofolate. 5,10-Methylenetetrahydrofolate + Glycine + H2O <=> Tetrahydrofolate + L-Serine (R00945, EC 2.1.2.1). Catalysed by glycine hydroxymethyltransferase: glyA (ACE2AJ_16155).
5-Methyltetrahydrofolate <=> Tetrahydrofolate. 5-Methyltetrahydrofolate + L-Homocysteine <=> Tetrahydrofolate + L-Methionine (R00946, EC 2.1.1.13). Catalysed by 5-methyltetrahydrofolate--homocysteine methyltransferase: metH (ACE2AJ_17590).
Tetrahydrofolate <=> 5,10-Methylenetetrahydrofolate. [Protein]-S8-aminomethyldihydrolipoyllysine + Tetrahydrofolate <=> Dihydrolipoylprotein + 5,10-Methylenetetrahydrofolate + Ammonia (R04125, EC 2.1.2.10). Catalysed by glycine cleavage system T protein (aminomethyltransferase): gcvT (ACE2AJ_01830).
5,10-Methenyltetrahydrofolate => Folinic acid. Folinic acid <=> 5,10-Methenyltetrahydrofolate + H2O (R02300, EC 2.1.2.10). Catalysed by glycine cleavage system T protein (aminomethyltransferase): gcvT.
5,10-Methenyltetrahydrofolate => Tetrahydrofolate. 5'-Phosphoribosylglycinamide + 5,10-Methenyltetrahydrofolate + H2O <=> 5'-Phosphoribosyl-N-formylglycinamide + Tetrahydrofolate (R04326, EC 2.1.2.2). Catalysed by phosphoribosylglycinamide formyltransferase 1: purN (ACE2AJ_07345).
10-Formyltetrahydrofolate <=> Tetrahydrofolate. 10-Formyltetrahydrofolate + 5'-Phosphoribosylglycinamide <=> Tetrahydrofolate + 5'-Phosphoribosyl-N-formylglycinamide (R04325, EC 2.1.2.2). Catalysed by phosphoribosylglycinamide formyltransferase 1: purN.
10-Formyltetrahydrofolate <=> Tetrahydrofolate. 10-Formyltetrahydrofolate + 1-(5'-Phosphoribosyl)-5-amino-4-imidazolecarboxamide <=> Tetrahydrofolate + 1-(5'-Phosphoribosyl)-5-formamido-4-imidazolecarboxamide (R04560, EC 2.1.2.3). Catalysed by phosphoribosylaminoimidazolecarboxamide formyltransferase / IMP cyclohydrolase: purH (ACE2AJ_07340).

Other genes on the map
lpdA (ACE2AJ_17510): dihydrolipoyl dehydrogenase [K00382; EC 1.8.1.4]
gcvH (ACE2AJ_01800): glycine cleavage system H protein [K02437]
